Glycerolipid metabolism - Planctopirus ephydatiae
KEGG pathway peh00561
Organism: Planctopirus ephydatiae (Prokaryotes > Bacteria > Planctomycetota > Planctopirus)
Projected from a reference pathway through KEGG orthologs, so not all of it need apply to this organism.
Class: Metabolism > Lipid metabolism

## Reactions
* 1-Acyl-sn-glycerol 3-phosphate => Phosphatidate. Phosphatidate + CoA <=> 1-Acyl-sn-glycerol 3-phosphate + Acyl-CoA (R02241, EC 2.3.1.51). Catalysed by 1-acyl-sn-glycerol-3-phosphate acyltransferase: plsC (Spb1_38670).
* Glycerol => sn-Glycerol 3-phosphate. ATP + Glycerol <=> ADP + sn-Glycerol 3-phosphate (R00847, EC 2.7.1.30). Catalysed by glycerol kinase: glpK (Spb1_28310).
* Acyl phosphate + sn-Glycerol 3-phosphate => 1-Acyl-sn-glycerol 3-phosphate. Acyl phosphate + sn-Glycerol 3-phosphate <=> 1-Acyl-sn-glycerol 3-phosphate + Orthophosphate (R12241, EC 2.3.1.275). Catalysed by acyl phosphate:glycerol-3-phosphate acyltransferase: plsY (Spb1_15910).
* D-Glyceraldehyde <=> D-Glycerate. D-Glyceraldehyde + NAD+ + H2O <=> D-Glycerate + NADH + H+ (R01752, EC 1.2.1.3). Catalysed by aldehyde dehydrogenase (NAD+): betB (Spb1_27110).
* D-Glycerate => 2-Phospho-D-glycerate. D-Glycerate + ATP <=> 2-Phospho-D-glycerate + ADP (R08572, EC 2.7.1.165). Catalysed by glycerate 2-kinase: ttuD (Spb1_26760).
* Acyl-[acyl-carrier protein] => Acyl phosphate. Acyl-[acyl-carrier protein] + Orthophosphate <=> Acyl phosphate + Acyl-carrier protein (R12240, EC 2.3.1.274). Catalysed by phosphate acyltransferase: plsX (Spb1_33400).

## Compounds on the reference map, across all species
UDP-glucose; Acyl-CoA; sn-Glycerol 3-phosphate; D-Glucose 1-phosphate; Glycerone phosphate; Glycerol; Fatty acid; Acyl-[acyl-carrier protein]; Glycerone; 3-Phospho-D-glycerate; D-Glycerate; Phosphatidate; Triacylglycerol; D-Glyceraldehyde; 2-Phospho-D-glycerate; 1,2-Diacyl-sn-glycerol; 1-Acyl-sn-glycerol 3-phosphate; 3-Hydroxypropanal; 1-Acylglycerol; Acyl phosphate; Propane-1,3-diol; 1,2-Diacyl-3-beta-D-galactosyl-sn-glycerol; 3-D-Glucosyl-1,2-diacylglycerol; 2-Acyl-3-O-(beta-D-galactosyl)-sn-glycerol; 1,2-Diacyl-3-[3-(alpha-D-N-acetylneuraminyl)-beta-D-galactosyl]-sn-glycerol; 3-beta-D-Galactosyl-sn-glycerol; Digalactosyl-diacylglycerol; Acyl1-monogalactosyl-diacylglycerol; Diglucosyldiacylglycerol; Glycerophosphoglycoglycerolipid; Lipoteichoic acid; 1,2-Diacyl-3-alpha-D-glucosyl-sn-glycerol; alpha-Kojibiosyldiacylglycerol; UDP-6-sulfoquinovose; Sulfoquinovosyldiacylglycerol; Glycerophosphoglycoglycerolipid; Lipoteichoic acid; 1,2-Diacyl-3-O-[beta-D-galactosyl-(1->6)-beta-D-galactosyl]-sn-glycerol

## Related pathways
* Glycolysis / Gluconeogenesis; Fatty acid degradation; Glycerophospholipid metabolism
